Seed development

Organism: Triticum aestivum
Source: Plant Reactome R-TAE-9623902; GO: seed development (GO:0048316)

Inferred computationally, by protein orthology, from the curated rice pathway; names of forms and residue numbers follow that pathway's proteins.

Parent pathway: Reproductive structure development
Child pathways:
- Regulatory network of nutrient accumulation
- Regulation of seed size

Participating genes (sub-pathways included) (336): AGP-L, LOC100037526, LOC100037565, LOC100037637, LOC100136993, LOC100137008, LOC100270660, LOC101290590, LOC101290591, LOC101290630, LOC101290654, LOC123042476, LOC123042478, LOC123043677, LOC123044430, LOC123044655, LOC123044733, LOC123045523, LOC123045540, LOC123045551, LOC123045680, LOC123045925, LOC123046954, LOC123047000, LOC123048294, LOC123049863, LOC123050416, LOC123050417, LOC123052296, LOC123052532, LOC123052590, LOC123053161, LOC123053385, LOC123053932, LOC123054641, LOC123054669, LOC123054784, LOC123054832, LOC123058693, LOC123060025, LOC123060380, LOC123060608, LOC123060802, LOC123060960, LOC123061581, LOC123061897, LOC123062082, LOC123062920, LOC123063198, LOC123063246, LOC123065816, LOC123067774, LOC123068919, LOC123069166, LOC123069361, LOC123069364, LOC123069556, LOC123070213, LOC123070318, LOC123070513, LOC123070587, LOC123070807, LOC123072105, LOC123074549, LOC123074884, LOC123077436, LOC123077689, LOC123077879, LOC123078046, LOC123078653, LOC123078993, LOC123079806, LOC123080389, LOC123080436, LOC123084672, LOC123085314, LOC123085360, LOC123085753, LOC123086014, LOC123086397, LOC123087001, LOC123087100, LOC123087321, LOC123087762, LOC123087860, LOC123088253, LOC123088511, LOC123088590, LOC123090623, LOC123090965, LOC123091647, LOC123091852, LOC123092249, LOC123092728, LOC123093285, LOC123095990, LOC123096552, LOC123097291, LOC123097585, LOC123098023, LOC123098716, LOC123099848, LOC123102098, LOC123102237, LOC123102663, LOC123104279, LOC123104942, LOC123105284, LOC123105627, LOC123110132, LOC123110232, LOC123110413, LOC123110846, LOC123111653, LOC123112534, LOC123113245, LOC123113272, LOC123113548, LOC123114172, LOC123119061, LOC123119143, LOC123119282, LOC123119420, LOC123119858, LOC123121281, LOC123121554, LOC123122036, LOC123122753, LOC123122787, LOC123123081, LOC123123332, LOC123123383, LOC123123446, LOC123123660, LOC123123764, LOC123125282, LOC123128258, LOC123128383, LOC123129002, LOC123130544, LOC123131093, LOC123131609, LOC123134090, LOC123134924, LOC123138096, LOC123138323, LOC123138500, LOC123139879, LOC123140058, LOC123140800, LOC123141400, LOC123141920, LOC123141968, LOC123143403, LOC123145377, LOC123145499, LOC123145506, LOC123145569, LOC123145822, LOC123146017, LOC123146179, LOC123146972, LOC123147107, LOC123147370, LOC123147621, LOC123147725, LOC123147790, LOC123148007, LOC123148598, LOC123148922, LOC123149072, LOC123149769, LOC123149964, LOC123150018, LOC123150328, LOC123150826, LOC123151221, LOC123151415, LOC123154578, LOC123155680, LOC123156556, LOC123156694, LOC123157167, LOC123157229, LOC123157257, LOC123159571, LOC123159974, LOC123160118, LOC123161148, LOC123161517, LOC123161565, LOC123161634, LOC123162003, LOC123162043, LOC123162439, LOC123162636, LOC123162914, LOC123163008, LOC123163801, LOC123164076, LOC123164312, LOC123164512, LOC123164553, LOC123164583, LOC123164613, LOC123164889, LOC123165179, LOC123165566, LOC123165857, LOC123166016, LOC123167761, LOC123167873, LOC123168000, LOC123168057, LOC123168117, LOC123168161, LOC123168457, LOC123168481, LOC123169054, LOC123169852, LOC123170206, LOC123170528, LOC123177414, LOC123179107, LOC123180520, LOC123181066, LOC123181091, LOC123181180, LOC123181434, LOC123182627, LOC123182767, LOC123183053, LOC123183095, LOC123186393, LOC123186733, LOC123188410, LOC123188527, LOC123188770, LOC123189292, LOC123189447, LOC123189823, LOC123190488, LOC123190542, LOC123190626, LOC123190676, LOC123191059, LOC123191353, LOC542785, LOC542786, LOC542831, LOC542837, LOC542856, LOC542875, LOC542884, LOC542971, LOC542986, LOC543008, LOC543130, LOC543168, LOC543278, LOC543299, LOC543348, LOC543357, LOC543395, LOC543452, LOC543484, LOC606348, LOC780587, TraesCS1A02G091300, TraesCS1A02G353300, TraesCS1B02G107000, TraesCS1B02G119100, TraesCS1B02G418400, TraesCS1B02G449700, TraesCS1D02G099900, TraesCS1D02G345400, TraesCS2A02G286200, TraesCS2A02G310300, TraesCS2A02G547800, TraesCS2B02G273500, TraesCS2B02G302900, TraesCS2B02G491700, TraesCS2B02G578500, TraesCS2D02G254400, TraesCS2D02G548900, TraesCS2D02G577800, TraesCS3A02G136500, TraesCS3A02G228600, TraesCS3B02G068000, TraesCS3B02G256000, TraesCS3D02G137200, TraesCS3D02G245400, TraesCS3D02G292100, TraesCS4A02G020400, TraesCS4A02G204900, TraesCS4A02G341600, TraesCS4B02G108600, TraesCS4B02G215900, TraesCS4D02G047300, TraesCS4D02G105700, TraesCS4D02G216400, TraesCS5A02G058600, TraesCS5A02G176800, TraesCS5A02G251390, TraesCS5A02G455000, TraesCS5B02G058500, TraesCS5B02G173100, TraesCS5B02G464000, TraesCS5B02G533000, TraesCS5D02G069300, TraesCS5D02G180100, TraesCS6A02G187800, TraesCS6A02G308600, TraesCS6A02G315300, TraesCS6A02G373300, TraesCS6B02G216800, TraesCS6B02G337300, TraesCS6D02G178300, TraesCS7A02G189000, TraesCS7A02G260500, TraesCS7A02G287400, TraesCS7A02G364400, TraesCS7A02G549100, TraesCS7A02G549200, TraesCS7B02G018600, TraesCS7B02G034600, TraesCS7B02G158500, TraesCS7B02G178500, TraesCS7B02G315000, TraesCS7B02G472400, TraesCS7B02G472500, TraesCS7D02G128100, TraesCS7D02G408300, TraesCS7D02G446900, TraesCS7D02G535400, TraesCS7D02G535500